Organism: Brassica napus
Source: MapMan bin assignment (PLAZA 5.0)

Genes assigned to this bin (3):
- A07p18230
- C03p31860
- C04p24130

MapMan bin: Cell cycle organisation > DNA replication > elongation > DNA polymerase epsilon complex > non-catalytic component Dpb4
Identifier: 13.2.3.3.3
Parent bin: Cell cycle organisation > DNA replication > elongation > DNA polymerase epsilon complex
